Organism: Cisticola juncidis. Proteins placed by automatic annotation (unreviewed entries).

Sub-pathway: myo-inositol from D-glucose 6-phosphate
Step 1 of 2: inositol-3-phosphate synthase (EC 5.5.1.4). Genes: Isyna1a (CISJUN_R14557, A0A7L1QEV0)
  D-glucose 6-phosphate = 1D-myo-inositol 3-phosphate [RHEA:10716]
Step 2 of 2: inositol-phosphate phosphatase (EC 3.1.3.25). Genes: Impa2 (CISJUN_R04651, A0A7L1QFQ5)
  a myo-inositol phosphate + H2O = myo-inositol + phosphate [RHEA:24056]

Not placed at a step:
Other members. Genes: Impa1 (CISJUN_R00536, A0A7L1QTI4)

Pathway: myo-inositol biosynthesis (polyol metabolism) in Cisticola juncidis.
